A KEGG organism pathway
Organism: Cephus cinctus (wheat stem sawfly) (Eukaryotes > Animals > Insects > Hymenoptera)
Projected from a reference pathway through KEGG orthologs, so not all of it need apply to this organism.

[Reaction sequence 1]
1. beta-D-Glucose 6-phosphate => D-Glucono-1,5-lactone 6-phosphate. beta-D-Glucose 6-phosphate + NADP+ <=> D-Glucono-1,5-lactone 6-phosphate + NADPH + H+ (R02736, EC 1.1.1.363, 1.1.1.49). Catalysed by glucose-6-phosphate 1-dehydrogenase: Zw (107267367). Alternatively: beta-D-Glucose 6-phosphate + NAD+ <=> D-Glucono-1,5-lactone 6-phosphate + NADH + H+ (R10907, EC 1.1.1.363). Catalysed by glucose-6-phosphate 1-dehydrogenase: Zw.
2. D-Glucono-1,5-lactone 6-phosphate => 6-Phospho-D-gluconate. D-Glucono-1,5-lactone 6-phosphate + H2O <=> 6-Phospho-D-gluconate (R02035, EC 3.1.1.31). Catalysed by 6-phosphogluconolactonase: Pgls (107263390).
3. 6-Phospho-D-gluconate => D-Ribulose 5-phosphate. 6-Phospho-D-gluconate + NADP+ <=> D-Ribulose 5-phosphate + CO2 + NADPH + H+ (R01528, EC 1.1.1.44). Catalysed by 6-phosphogluconate dehydrogenase: Pgd (107270069). Alternatively: 6-Phospho-D-gluconate + NAD+ <=> D-Ribulose 5-phosphate + CO2 + NADH + H+ (R10221, EC 1.1.1.343). Catalysed by 6-phosphogluconate dehydrogenase: Pgd.
4. D-Ribulose 5-phosphate <=> D-Xylulose 5-phosphate (R01529, EC 5.1.3.1). Catalysed by ribulose-phosphate 3-epimerase: Rpe (107264537).
5. From the product of step 3: D-Ribulose 5-phosphate <=> D-Ribose 5-phosphate. D-Ribose 5-phosphate <=> D-Ribulose 5-phosphate (R01056, EC 5.3.1.6). Catalysed by ribose 5-phosphate isomerase A: Rpi (107271463).
6. D-Ribose 5-phosphate + D-Xylulose 5-phosphate <=> Sedoheptulose 7-phosphate + D-Glyceraldehyde 3-phosphate. Sedoheptulose 7-phosphate + D-Glyceraldehyde 3-phosphate <=> D-Ribose 5-phosphate + D-Xylulose 5-phosphate (R01641, EC 2.2.1.1). Catalysed by transketolase: 107269826.
7. Sedoheptulose 7-phosphate + D-Glyceraldehyde 3-phosphate <=> D-Erythrose 4-phosphate + D-Fructose 6-phosphate (R08575, EC 2.2.1.2). Catalysed by transaldolase: Taldo (107274473).
8. D-Erythrose 4-phosphate + D-Xylulose 5-phosphate <=> D-Fructose 6-phosphate + D-Glyceraldehyde 3-phosphate. D-Fructose 6-phosphate + D-Glyceraldehyde 3-phosphate <=> D-Erythrose 4-phosphate + D-Xylulose 5-phosphate (R01067, EC 2.2.1.1). Catalysed by transketolase: 107269826.
9. D-Fructose 6-phosphate <=> alpha-D-Glucose 6-phosphate. alpha-D-Glucose 6-phosphate <=> D-Fructose 6-phosphate (R13199, EC 5.3.1.9). Catalysed by glucose-6-phosphate isomerase: Pgi (107270682).
10. alpha-D-Glucose 6-phosphate <=> beta-D-Glucose 6-phosphate (R02739, EC 5.3.1.9). Catalysed by glucose-6-phosphate isomerase: Pgi.

[Further reactions]
D-Fructose 6-phosphate => D-Fructose 1,6-bisphosphate. ATP + D-Fructose 6-phosphate <=> ADP + D-Fructose 1,6-bisphosphate (R00756, EC 2.7.1.11). Catalysed by 6-phosphofructokinase 1: Pfk (107263982).
D-Fructose 1,6-bisphosphate <=> D-Glyceraldehyde 3-phosphate. D-Fructose 1,6-bisphosphate <=> Glycerone phosphate + D-Glyceraldehyde 3-phosphate (R01068, EC 4.1.2.13). Catalysed by fructose-bisphosphate aldolase, class I: Ald1 (107266804), 107266808.
D-Ribose 5-phosphate <=> 5-Phospho-alpha-D-ribose 1-diphosphate. ATP + D-Ribose 5-phosphate <=> AMP + 5-Phospho-alpha-D-ribose 1-diphosphate (R01049, EC 2.7.6.1). Catalysed by ribose-phosphate pyrophosphokinase: Prps (107269214).
D-Fructose 1,6-bisphosphate => D-Fructose 6-phosphate. D-Fructose 1,6-bisphosphate + H2O <=> D-Fructose 6-phosphate + Orthophosphate (R00762, EC 3.1.3.11). Catalysed by fructose-1,6-bisphosphatase I: fbp (107264907).
alpha-D-Glucose 6-phosphate <=> beta-D-Fructose 6-phosphate (R02740, EC 5.3.1.9). Catalysed by glucose-6-phosphate isomerase: Pgi.
D-Glycerate => 2-Phospho-D-glycerate. D-Glycerate + ATP <=> 2-Phospho-D-glycerate + ADP (R08572, EC 2.7.1.165). Catalysed by glycerate 2-kinase: 107268857, 107271985.
D-Glucose => D-Glucono-1,5-lactone. D-Glucose + Quinone <=> D-Glucono-1,5-lactone + Hydroquinone (R00305, EC 1.1.5.9). Catalysed by glucose 1-dehydrogenase (FAD, quinone): 107266694, 107262975, 107268620, 107268622, 107270075, 107262976.
D-Glucono-1,5-lactone => D-Gluconic acid. D-Glucono-1,5-lactone + H2O <=> D-Gluconic acid (R01519, EC 3.1.1.17). Catalysed by gluconolactonase: 107270557.
D-Ribose <=> D-Ribose 5-phosphate. ATP + D-Ribose <=> ADP + D-Ribose 5-phosphate (R01051, EC 2.7.1.15). Catalysed by ribokinase: 107265668.
alpha-D-Ribose 1-phosphate <=> D-Ribose 5-phosphate (R01057, EC 5.4.2.2, 5.4.2.7). Catalysed by phosphoglucomutase: Pgm1 (107268941); phosphoglucomutase / phosphopentomutase: Pgm2a (107263717).
Sedoheptulose => Sedoheptulose 7-phosphate. ATP + Sedoheptulose <=> ADP + Sedoheptulose 7-phosphate (R01844, EC 2.7.1.14). Catalysed by sedoheptulokinase: 107267936.
2-Deoxy-D-ribose 1-phosphate <=> 2-Deoxy-D-ribose 5-phosphate (R02749, EC 5.4.2.7). Catalysed by phosphoglucomutase / phosphopentomutase: Pgm2a.
2-Deoxy-D-ribose 5-phosphate <=> D-Glyceraldehyde 3-phosphate. 2-Deoxy-D-ribose 5-phosphate <=> D-Glyceraldehyde 3-phosphate + Acetaldehyde (R01066, EC 4.1.2.4). Catalysed by deoxyribose-phosphate aldolase: Dera (107266137).
Deoxyribose <=> 2-Deoxy-D-ribose 5-phosphate. 2-Deoxy-D-ribose 5-phosphate + ADP <=> Deoxyribose + ATP (R02750, EC 2.7.1.15). Catalysed by ribokinase: 107265668.

Name of this pathway: Pentose phosphate pathway - Cephus cinctus (wheat stem sawfly)
KEGG pathway ccin00030
Class: Metabolism > Carbohydrate metabolism

[Modules complete in this genome]
Pentose phosphate pathway (Pentose phosphate cycle) (M00004)
PRPP biosynthesis, ribose-5P => PRPP (M00005)
Pentose phosphate pathway, oxidative phase, glucose-6P => ribulose-5P (M00006)
Pentose phosphate pathway, non-oxidative phase, fructose-6P => ribose-5P (M00007)
